Organism: Chryseotalea WA131a, genome GCA_025370075.1 (Bacteroidota); 11 of 16 orthologous groups of one pathway present.

- GltA, Citrate synthase (COG0372; EC 2.3.3.16): KA713_07305 (UXE68375.1, 428 aa)
- AcnA, Aconitase A (COG1048; EC 4.2.1.3): KA713_03190 (UXE67623.1, 829 aa)
- Icd, Isocitrate dehydrogenase (COG0538; EC 1.1.1.42): KA713_11030 (UXE65035.1, 408 aa)
- LeuB, Isocitrate dehydrogenase (COG0473; EC 1.1.1.42): KA713_18740 (UXE66462.1, 376 aa), KA713_19595 (UXE66616.1, 485 aa)
- SucA, 2-oxoglutarate dehydrogenase complex, dehydrogenase (E1) component (COG0567; EC 1.2.4.2): KA713_19740 (UXE66641.1, 906 aa)
- SucD, Succinyl-CoA synthetase, alpha subunit (COG0074; EC 6.2.1.5): KA713_18260 (UXE66371.1, 291 aa)
- SucC, Succinyl-CoA synthetase, beta subunit (COG0045; EC 6.2.1.5): KA713_20725 (UXE66828.1, 403 aa)
- SdhA, Succinate dehydrogenase, flavoprotein subunit (COG1053; EC 1.3.5.1): KA713_07415 (UXE68395.1, 640 aa)
- SdhB/FrdB, Succinate dehydrogenase, Fe-S protein subunit (COG0479; EC 1.3.5.1): KA713_07410 (UXE69068.1, 255 aa)
- Mdh, Malate dehydrogenase (COG0039; EC 1.1.1.37): KA713_00560 (UXE67129.1, 310 aa)
- AllD, Malate dehydrogenase (COG2055; EC 1.1.1.37): KA713_12070 (UXE65225.1, 361 aa)
Not found in this genome: AcnB (COG1049), IcdM (COG2838), TtdA (COG1951), FumA (COG1838), FumC (COG0114)

Pathway or system: TCA cycle.
